EMBL GEMs Cryobacterium psychrotolerans CGMCC 1 5382: Oxidative Phosphorylation
Organism: Cryobacterium psychrotolerans CGMCC 1 5382
15 reactions and 21 genes.
The model file names no subsystems; reactions are grouped by the subsystem or pathway that their identifiers have in BiGG, VMH, KEGG or MetaCyc, so a group may be only a fragment of its pathway.

- ATP [cytosol] + H2O [cytosol] + Calcium [extracellular space] -> ADP [cytosol] + Calcium [cytosol] + H+ [cytosol] + Phosphate [cytosol]. Calcium transport via ABC system (EC 3.6.3.8), encoded by WP_092321161.1.
- Ubiquinone-8 [cytosol] + D-Glucose [periplasm] + H2O [periplasm] -> Ubiquinol-8 [cytosol] + D-Gluconate [periplasm] + H+ [periplasm]. Glucose dehydrogenase (ubiquinone-8 as acceptor) (periplasm), encoded by WP_092322415.1.
- L-Lactate + Ubiquinone-8 -> Pyruvate + Ubiquinol-8 in the cytosol. L-Lactate dehydrogenase (ubiquinone) (EC 1.1.2.3), encoded by WP_092323248.1.
- H+ + NADH + Ubiquinone-8 -> NAD+ + Ubiquinol-8 in the cytosol. NADH dehydrogenase (ubiquinone-8 ), encoded by WP_092321245.1.
- 2-Demethylmenaquinone 8 + H+ + NADH -> 2-Demethylmenaquinol 8 + NAD+ in the cytosol. NADH dehydrogenase (demethylmenaquinone-8 & 0 protons), encoded by WP_092321245.1.
- H+ + NADPH + Ubiquinone-8 -> NADP+ + Ubiquinol-8 in the cytosol. NADPH Quinone Reductase (Ubiquinone-8), encoded by WP_092321139.1 or WP_092323683.1.
- NAD+ + NADPH -> NADH + NADP+ in the cytosol. NAD transhydrogenase (EC 1.6.1.3), encoded by WP_092322716.1 and WP_092322717.1 and WP_092322719.1.
- 2 H+ [cytosol] + Nitrate [cytosol] + Ubiquinol-8 [cytosol] -> H2O [cytosol] + Nitrite [cytosol] + Ubiquinone-8 [cytosol] + 2 H+ [extracellular space]. Nitrate reductase (Ubiquinol-8), encoded by WP_092324318.1 and WP_092324320.1 and WP_092324360.1 and WP_092324361.1.
- H+ + NADPH + Ubiquinone -> NADP+ + Ubiquinol in the cytosol. QRr, encoded by WP_092321097.1.
- H+ + NADPH + Oxidized thioredoxin -> NADP+ + Reduced thioredoxin in the cytosol. Thioredoxin reductase (NADPH) (EC 1.8.1.9), encoded by WP_092321282.1 or WP_092321398.1 or WP_092323629.1 or WP_092324482.1.
- 2 H+ [cytosol] + 2 Ferricytochrome c [cytosol] + Ubiquinol [cytosol] -> 2 H+ [extracellular space] + 2 Ferrocytochrome c C42H53FeN8O6S2 [cytosol] + Ubiquinone [cytosol]. CYO1a, encoded by WP_092321854.1 and WP_092321855.1 and WP_092321857.1.
- 0.5 O2 + 2 Ferrocytochrome c C42H53FeN8O6S2 -> H2O + 2 Ferricytochrome c in the cytosol. CYO1b, no gene assigned.
- L-Lactate + Menaquinone 8 -> Menaquinol 8 + Pyruvate in the cytosol. L-Lactate dehydrogenase (menaquinone) (EC 1.1.2.3), encoded by WP_092323248.1.
- 2 H+ [cytosol] + Menaquinol 8 [cytosol] + Nitrate [cytosol] -> H2O [cytosol] + Menaquinone 8 [cytosol] + Nitrite [cytosol] + 2 H+ [extracellular space]. Nitrate reductase (Menaquinol-8), encoded by WP_092324318.1 and WP_092324320.1 and WP_092324360.1 and WP_092324361.1.
- H+ + Menaquinone 8 + NADH -> Menaquinol 8 + NAD+ in the cytosol. NADH dehydrogenase (menaquinone-8 & 0 protons), encoded by WP_092321245.1.